Organism: Digitaria exilis
Source: MapMan bin assignment (PLAZA 5.0)

Genes assigned to this bin (3):
- Dexi1A01G0020050
- Dexi1B01G0018770
- Dexi9A01G0008020

MapMan bin: Photosynthesis > photophosphorylation > ATP synthase complex > assembly > assembly factor (BFA1)
Identifier: 1.1.9.3.2
Parent bin: Photosynthesis > photophosphorylation > ATP synthase complex > assembly
